Tricarboxylic acid cycle in Paraburkholderia graminis C4D1M

Class: Carbohydrate metabolism. Proteins placed by automatic annotation (unreviewed entries).

Sub-pathway: isocitrate from oxaloacetate
Step 1 of 2: citrate synthase (unknown stereospecificity) (EC 2.3.3.16); citrate (Si)-synthase (EC 2.3.3.1). Genes: BgramDRAFT_1003 (B1FUY1)
  oxaloacetate + acetyl-CoA + H2O = citrate + CoA + H(+) [RHEA:16845]
Step 1 of 2: citrate synthase (unknown stereospecificity) (EC 2.3.3.16); citrate (Si)-synthase (EC 2.3.3.1); 2-methylcitrate synthase (EC 2.3.3.5). Genes: BgramDRAFT_0994 (B1FV44), BgramDRAFT_2577 (B1FZR2)
  oxaloacetate + acetyl-CoA + H2O = citrate + CoA + H(+) [RHEA:16845]
  propanoyl-CoA + oxaloacetate + H2O = (2S,3S)-2-methylcitrate + CoA + H(+) [RHEA:23780]
Step 2 of 2: aconitate hydratase (EC 4.2.1.3). Genes: BgramDRAFT_4410 (B1G4Y7)
  citrate = D-threo-isocitrate [RHEA:10336]
Step 2 of 2: aconitate hydratase (EC 4.2.1.3); 2-methylisocitrate dehydratase (EC 4.2.1.99). Genes: BgramDRAFT_0991 (B1FV41)
  citrate = D-threo-isocitrate [RHEA:10336]
  (2S,3R)-3-hydroxybutane-1,2,3-tricarboxylate = 2-methyl-cis-aconitate + H2O [RHEA:17941]

Sub-pathway: succinate from succinyl-CoA (ligase route)
Step 1 of 1: succinate--CoA ligase (ADP-forming) (EC 6.2.1.5); succinate--CoA ligase (GDP-forming) (EC 6.2.1.4). Genes: sucC (BgramDRAFT_3396, B1G229), sucD (BgramDRAFT_3397, B1G230)
  succinate + ATP + CoA = succinyl-CoA + ADP + phosphate [RHEA:17661]
  GTP + succinate + CoA = succinyl-CoA + GDP + phosphate [RHEA:22120]

Sub-pathway: fumarate from succinate (eukaryal route)
Step 1 of 1: succinate dehydrogenase (EC 1.3.5.1). Genes: BgramDRAFT_1000 (B1FUX8)
  a quinone + succinate = fumarate + a quinol [RHEA:40523]

Sub-pathway: (S)-malate from fumarate
Step 1 of 1: fumarate hydratase (EC 4.2.1.2). Genes: fumC (BgramDRAFT_2186, B1FYJ4), fumC (BgramDRAFT_6283, B1GA96)
  (S)-malate = fumarate + H2O [RHEA:12460]

Not placed at a step:
Other members. Genes: BgramDRAFT_0999 (B1FUX7), BgramDRAFT_3508 (B1G2C1)
